Organism: Sphingorhabdus rigui. Proteins placed by automatic annotation (unreviewed entries).

Sub-pathway: L-alanine and anthranilate from L-kynurenine
Step 1 of 1: kynureninase (EC 3.7.1.3). Genes: GGR91_000618 (A0A840AZH6)
  L-kynurenine + H2O = anthranilate + L-alanine + H(+) [RHEA:16813]
  3-hydroxy-L-kynurenine + H2O = 3-hydroxyanthranilate + L-alanine + H(+) [RHEA:25143]

Pathway: L-kynurenine degradation (amino-acid degradation) in Sphingorhabdus rigui.
